Selenocysteinyl-tRNA(Sec) biosynthesis in Sphingobium quisquiliarum P25

Class: Aminoacyl-tRNA biosynthesis. Proteins placed by automatic annotation (unreviewed entries).

Sub-pathway: L-seryl-tRNA(Sec) from L-serine and tRNA(Sec)
Step 1 of 1: serine--tRNA ligase (EC 6.1.1.11). Genes: serS (L288_09760, T0H366)
  tRNA(Ser) + L-serine + ATP = L-seryl-tRNA(Ser) + AMP + diphosphate + H(+) [RHEA:12292]
  tRNA(Sec) + L-serine + ATP = L-seryl-tRNA(Sec) + AMP + diphosphate + H(+) [RHEA:42580]
